Organism: Saltatorellus ferox. Proteins placed by automatic annotation (unreviewed entries).

Sub-pathway: L-isoleucine from 2-oxobutanoate
Step 4 of 4: branched-chain-amino-acid transaminase (EC 2.6.1.42). Genes: ilvE_2 (Poly30_49160, A0A518EZ55)
  L-isoleucine + 2-oxoglutarate = (S)-3-methyl-2-oxopentanoate + L-glutamate [RHEA:24801]
  L-valine + 2-oxoglutarate = 3-methyl-2-oxobutanoate + L-glutamate [RHEA:24813]
  L-leucine + 2-oxoglutarate = 4-methyl-2-oxopentanoate + L-glutamate [RHEA:18321]
Step 4 of 4: branched-chain-amino-acid transaminase (EC 2.6.1.42). Genes: ilvE_1 (Poly30_43110, A0A518EXC9)
  L-valine + 2-oxoglutarate = 3-methyl-2-oxobutanoate + L-glutamate [RHEA:24813]
  L-isoleucine + 2-oxoglutarate = (S)-3-methyl-2-oxopentanoate + L-glutamate [RHEA:24801]
  L-leucine + 2-oxoglutarate = 4-methyl-2-oxopentanoate + L-glutamate [RHEA:18321]

Pathway: L-isoleucine biosynthesis (amino-acid biosynthesis) in Saltatorellus ferox.
